A KEGG organism pathway
Organism: Psychrobacter arcticus (Prokaryotes > Bacteria > other Gammaproteobacteria > Psychrobacter)
The steps and any description are KEGG's general ones. This genome's genes are matched to them by orthology.

## Reaction sequence 1 (genes listed for only part of it)
1. Nitrate => Nitrite. Nitrite + Acceptor + H2O <=> Nitrate + Reduced acceptor (R00798, EC 1.7.99.-). Catalysed by nitrate reductase / nitrite oxidoreductase, alpha subunit: narG (Psyc_0605); nitrate reductase / nitrite oxidoreductase, beta subunit: narH (Psyc_0606); nitrate reductase gamma subunit: narI (Psyc_0608). Alternatively: Nitrate + Hydroquinone <=> Nitrite + Quinone + H2O (R09497, EC 1.7.5.1). Catalysed by nitrate reductase / nitrite oxidoreductase, alpha subunit: narG; nitrate reductase / nitrite oxidoreductase, beta subunit: narH; nitrate reductase gamma subunit: narI.
2. Nitrite => Ammonia. Reaction R00787 or R05712. No gene is listed for this step.

## Further reactions
* Ammonia => L-Glutamine. ATP + L-Glutamate + Ammonia <=> ADP + Orthophosphate + L-Glutamine (R00253, EC 6.3.1.2). Catalysed by glutamine synthetase: glnA (Psyc_0975).
* L-Glutamate <=> Ammonia. L-Glutamate + NAD+ + H2O <=> 2-Oxoglutarate + Ammonia + NADH + H+ (R00243, EC 1.4.1.2). Catalysed by glutamate dehydrogenase: gdhA2 (Psyc_1062).
* L-Glutamate <=> Ammonia. L-Glutamate + NADP+ + H2O <=> 2-Oxoglutarate + Ammonia + NADPH + H+ (R00248, EC 1.4.1.13, 1.4.1.4). Catalysed by glutamate dehydrogenase (NADP+): dhe4 (Psyc_1670); glutamate synthase (NADPH) large chain: gltB (Psyc_1874); glutamate synthase (NADPH) small chain: gltD (Psyc_1873).
* L-Glutamine => L-Glutamate. 2 L-Glutamate + NADP+ <=> L-Glutamine + 2-Oxoglutarate + NADPH + H+ (R00114, EC 1.4.1.13). Catalysed by glutamate synthase (NADPH) large chain: gltB; glutamate synthase (NADPH) small chain: gltD.
* CO2 => HCO3-. HCO3- + H+ <=> CO2 + H2O (R10092, EC 4.2.1.1). Catalysed by carbonic anhydrase: Psyc_0217.
* 2-Nitropropane => Nitrite. Ethylnitronate + Oxygen + Reduced FMN <=> Acetaldehyde + Nitrite + FMN + H2O (R00025, EC 1.13.12.16). Catalysed by nitronate monooxygenase: Psyc_0014.

## Other genes on the map
* Psyc_0601: MFS nitrate/nitrite transporter [K02575]
* narK (Psyc_0604): MFS Nitrate/nitrite transporter NarK [K02575]

This pathway is Nitrogen metabolism - Psychrobacter arcticus.
KEGG pathway par00910
Class: Metabolism > Energy metabolism
